A KEGG organism pathway
Organism: Neisseria weixii (Prokaryotes > Bacteria > Betaproteobacteria > Neisseria)
Derived from the reference map by orthology, which does not show that the pathway is active here.

[Reaction sequence 1 (genes listed for only part of it)]
Step 1: GTP => Formamidopyrimidine nucleoside triphosphate. GTP + H2O <=> Formamidopyrimidine nucleoside triphosphate (R00428, EC 3.5.4.16). Catalysed by GTP cyclohydrolase IB: CGZ65_06095.
Step 2: Formamidopyrimidine nucleoside triphosphate => 2,5-Diaminopyrimidine nucleoside triphosphate. Formamidopyrimidine nucleoside triphosphate + H2O <=> 2,5-Diaminopyrimidine nucleoside triphosphate + Formate (R05046, EC 3.5.4.16). Catalysed by GTP cyclohydrolase IB: CGZ65_06095.
Step 3: 2,5-Diaminopyrimidine nucleoside triphosphate <=> 2,5-Diamino-6-(5'-triphosphoryl-3',4'-trihydroxy-2'-oxopentyl)-amino-4-oxopyrimidine (R05048, EC 3.5.4.16). Catalysed by GTP cyclohydrolase IB: CGZ65_06095.
Step 4: 2,5-Diamino-6-(5'-triphosphoryl-3',4'-trihydroxy-2'-oxopentyl)-amino-4-oxopyrimidine => 7,8-Dihydroneopterin 3'-triphosphate. 7,8-Dihydroneopterin 3'-triphosphate + H2O <=> 2,5-Diamino-6-(5'-triphosphoryl-3',4'-trihydroxy-2'-oxopentyl)-amino-4-oxopyrimidine (R04639, EC 3.5.4.16). Catalysed by GTP cyclohydrolase IB: CGZ65_06095.
Step 5: 7,8-Dihydroneopterin 3'-triphosphate => 6-Carboxy-5,6,7,8-tetrahydropterin. 7,8-Dihydroneopterin 3'-triphosphate + H2O <=> 6-Carboxy-5,6,7,8-tetrahydropterin + Acetaldehyde + Triphosphate (R09959, EC 4.1.2.50). Catalysed by 6-pyruvoyltetrahydropterin/6-carboxytetrahydropterin synthase: queD (CGZ65_02150).
Step 6: 6-Carboxy-5,6,7,8-tetrahydropterin => 7-Carboxy-7-carbaguanine. 6-Carboxy-5,6,7,8-tetrahydropterin <=> 7-Carboxy-7-carbaguanine + Ammonia (R10002, EC 4.3.99.3). Catalysed by 7-carboxy-7-deazaguanine synthase: CGZ65_02155.
Step 7: 7-Carboxy-7-carbaguanine => 7-Cyano-7-carbaguanine. Reaction R09978. No gene is listed for this step.
Step 8: 7-Cyano-7-carbaguanine => 7-Aminomethyl-7-carbaguanine. 7-Aminomethyl-7-carbaguanine + 2 NADP+ <=> 7-Cyano-7-carbaguanine + 2 NADPH + 2 H+ (R07605, EC 1.7.1.13). Catalysed by 7-cyano-7-deazaguanine reductase: CGZ65_10865.

[Further reactions]
  7,8-Dihydroneopterin => 6-(Hydroxymethyl)-7,8-dihydropterin. 7,8-Dihydroneopterin <=> Glycolaldehyde + 6-(Hydroxymethyl)-7,8-dihydropterin (R03504, EC 4.1.2.25). Catalysed by 7,8-dihydroneopterin aldolase/epimerase/oxygenase: folB (CGZ65_07730).
  6-(Hydroxymethyl)-7,8-dihydropterin => 6-Hydroxymethyl-7,8-dihydropterin diphosphate. ATP + 6-(Hydroxymethyl)-7,8-dihydropterin <=> AMP + 6-Hydroxymethyl-7,8-dihydropterin diphosphate (R03503, EC 2.7.6.3). Catalysed by 2-amino-4-hydroxy-6-hydroxymethyldihydropteridine diphosphokinase: folK (CGZ65_04950).
  GTP => 2,5-Diamino-6-(5-phospho-D-ribosylamino)pyrimidin-4(3H)-one. GTP + 4 H2O <=> Formate + 2,5-Diamino-6-(5-phospho-D-ribosylamino)pyrimidin-4(3H)-one + 2 Orthophosphate (R00425, EC 3.5.4.25). Catalysed by GTP cyclohydrolase II: ribA (CGZ65_09075); 3,4-dihydroxy 2-butanone 4-phosphate synthase / GTP cyclohydrolase II: ribB (CGZ65_04805).
  7,8-Dihydroneopterin 3'-triphosphate => 6-Pyruvoyltetrahydropterin. 7,8-Dihydroneopterin 3'-triphosphate <=> 6-Pyruvoyltetrahydropterin + Triphosphate (R04286, EC 4.2.3.12). Catalysed by 6-pyruvoyltetrahydropterin/6-carboxytetrahydropterin synthase: queD.
  (8S)-3',8-Cyclo-7,8-dihydroguanosine 5'-triphosphate => Precursor Z. (8S)-3',8-Cyclo-7,8-dihydroguanosine 5'-triphosphate + H2O <=> Precursor Z + Diphosphate (R11372, EC 4.6.1.17). Catalysed by cyclic pyranopterin monophosphate synthase: moaC (CGZ65_01675).
  Precursor Z => Molybdopterin. Precursor Z + 2 Thiocarboxy-[sulfur-carrier protein] <=> Molybdopterin + 2 Sulfur-carrier protein (R09395, EC 2.8.1.12). Catalysed by molybdopterin synthase catalytic subunit: CGZ65_04405.
  7,8-Dihydroneopterin => 7,8-Dihydroxanthopterin. 7,8-Dihydroneopterin + Oxygen <=> 7,8-Dihydroxanthopterin + Formate + Glycolaldehyde (R11037, EC 1.13.11.81). Catalysed by 7,8-dihydroneopterin aldolase/epimerase/oxygenase: folB.
  7,8-Dihydroneopterin <=> 7,8-Dihydromonapterin (R11073, EC 5.1.99.8). Catalysed by 7,8-dihydroneopterin aldolase/epimerase/oxygenase: folB.
  Molybdoenzyme molybdenum cofactor => Guanylyl molybdenum cofactor. Molybdoenzyme molybdenum cofactor + GTP <=> Guanylyl molybdenum cofactor + Diphosphate (R11581, EC 2.7.7.77). Catalysed by molybdenum cofactor guanylyltransferase: mobA (CGZ65_04410).
  Chorismate => 4-Amino-4-deoxychorismate. Chorismate + L-Glutamine <=> 4-Amino-4-deoxychorismate + L-Glutamate (R01716, EC 2.6.1.85). Catalysed by para-aminobenzoate synthetase / 4-amino-4-deoxychorismate lyase: CGZ65_00340.
  4-Amino-4-deoxychorismate => 4-Aminobenzoate. 4-Amino-4-deoxychorismate <=> 4-Aminobenzoate + Pyruvate (R05553, EC 4.1.3.38). Catalysed by para-aminobenzoate synthetase / 4-amino-4-deoxychorismate lyase: CGZ65_00340.

This pathway is Folate biosynthesis - Neisseria weixii.
KEGG pathway nwx00790
Class: Metabolism > Metabolism of cofactors and vitamins
